Organism: Raphanus sativus. Proteins placed by automatic annotation (unreviewed entries).

Sub-pathway: dimethylallyl diphosphate from isopentenyl diphosphate
Step 1 of 1: isopentenyl-diphosphate Delta-isomerase (EC 5.3.3.2). Genes: LOC108811342 (A0A6J0JT70), LOC108844076 (A0A6J0MJV1), LOC108856977 (A0A6J0NQG4)
  isopentenyl diphosphate = dimethylallyl diphosphate [RHEA:23284]

Pathway: dimethylallyl diphosphate biosynthesis (isoprenoid biosynthesis) in Raphanus sativus.
